Glycosylphosphatidylinositol-anchor biosynthesis in Chaetops frenatus

Class: Glycolipid biosynthesis. Proteins placed by automatic annotation (unreviewed entries).

Member: phosphatidylinositol N-acetylglucosaminyltransferase (EC 2.4.1.198). Genes: Piga (CHAFRE_R10475, A0A7L3DVU3)
  a 1,2-diacyl-sn-glycero-3-phospho-(1D-myo-inositol) + UDP-N-acetyl-alpha-D-glucosamine = a 6-(N-acetyl-alpha-D-glucosaminyl)-1-(1,2-diacyl-sn-glycero-3-phospho)-1D-myo-inositol + UDP + H(+) [RHEA:14789]
Other members. Genes: Pigp (CHAFRE_R14093, A0A7L3DUH3), Pigh (CHAFRE_R13148, A0A7L3DYH7), Pigl (CHAFRE_R04233, A0A7L3E002), Pigs (CHAFRE_R12291, A0A7L3E0A0), Pigk (CHAFRE_R13829, A0A7L3E371), Pigx (CHAFRE_R11329, A0A7L3E4I9), Pigv (CHAFRE_R09377, A0A7L3E555), Pigw (CHAFRE_R08986, A0A7L3E7U7), Pigf (CHAFRE_R01993, A0A7L3EA79), Pigm (CHAFRE_R06813, A0A7L3ED08), Pigu (CHAFRE_R07284, A0A7L3EJ11), Pigc (CHAFRE_R04967, A0A7L3EQH6), Pigo (CHAFRE_R02169, A0A7L3ESQ5), Pign (CHAFRE_R03944, A0A7L3EUG3)
